Isomerases: intramolecular transferases (EC 5.4) in the metabolic network rhea_THEMA of Thermotoga maritima (strain ATCC 43589 / DSM 3109 / JCM 10099 / NBRC 100826 / MSB8)

- phosphoglycerate mutase (2,3-diphosphoglycerate-independent): (2R)-2-phosphoglycerate <=> (2R)-3-phosphoglycerate [generic compartment 1]. Genes: TM_1774. EC 5.4.2.12
- phosphopentomutase: 2-deoxy-alpha-D-ribose 1-phosphate <=> 2-deoxy-D-ribose 5-phosphate [generic compartment 1]. Genes: TM_0167. EC 5.4.2.7
- tRNA pseudouridine(38-40) synthase: uridine(38/39/40) in tRNA <=> pseudouridine(38/39/40) in tRNA [generic compartment 1]. Genes: TM_1574. EC 5.4.99.12
- tRNA pseudouridine(55) synthase: uridine(55) in tRNA <=> pseudouridine(55) in tRNA [generic compartment 1]. Genes: TM_0856. EC 5.4.99.25
- phosphopentomutase: alpha-D-ribose 1-phosphate + 2 H(+) <=> alpha-D-ribofuranose 5-phosphate [generic compartment 1]. Genes: TM_0167. EC 5.4.2.7
- D-ribose pyranase: beta-D-ribopyranose <=> beta-D-ribofuranose [generic compartment 1]. Genes: TM_0959. EC 5.4.99.62
- phosphoglucosamine mutase: alpha-D-glucosamine 6-phosphate <=> alpha-D-glucosamine 1-phosphate [generic compartment 1]. Genes: TM_0184. EC 5.4.2.10
- 5-(carboxyamino)imidazole ribonucleotide mutase: H(+) + 5-carboxyamino-1-(5-phospho-D-ribosyl)imidazole <=> 5-amino-1-(5-phospho-D-ribosyl)imidazole-4-carboxylate [generic compartment 1]. Genes: TM_0446. EC 5.4.99.18
